Pyruvate metabolism in unclassified Oscillospiraceae (metagenomic species pangenome msp_0240)
Subsystem of Gut microbiome atlas model msp_0240, a genome-scale metabolic model of unclassified Oscillospiraceae (metagenomic species pangenome msp_0240). It holds 13 reactions.
The model file names no subsystems; reactions are grouped by the subsystem or pathway that their identifiers have in BiGG, VMH, KEGG or MetaCyc, so a group may be only a fragment of its pathway.

- 2 Cytochrome c3+ + L-Lactate → Pyruvate + 2 H+ + 2 Cytochrome c2+ in the cytosol. (S)-Lactate:ferricytochrome-c 2-oxidoreductase (EC 1.1.2.3), no gene assigned.
- NAD + L-Malate ⇌ NADH + CO2 + Pyruvate in the cytosol. (S)-Malate:NADP+ oxidoreductase(oxaloacetate-decarboxylating) (EC 1.1.1.38, 1.1.1.39, 1.1.1.40, 4.1.1.3), no gene assigned.
- NADP + L-Malate ⇌ NADPH + CO2 + Pyruvate in the cytosol. (S)-Malate:NADP+ oxidoreductase(oxaloacetate-decarboxylating) (EC 1.1.1.38, 1.1.1.39, 1.1.1.40, 4.1.1.3), no gene assigned.
- NADH + Pyruvate + H+ → NAD + D-Lactate in the cytosol. (R)-Lactate:NAD+ oxidoreductase (EC 1.1.1.28), no gene assigned.
- PPi + AMP + Phosphoenolpyruvate → ATP + Phosphate + Pyruvate + H+ in the cytosol. ATP:pyruvate,orthophosphate phosphotransferase (EC 2.7.9.1), no gene assigned.
- Oxaloacetate + H+ → CO2 + Pyruvate in the cytosol. Oxaloacetate carboxy-lyase (EC 4.1.1.3), no gene assigned.
- CoA + Acetyl adenylate → AMP + Acetyl-CoA in the cytosol. Acetyl adenylate:CoA ligase (AMP-forming) (EC 6.2.1.1), no gene assigned.
- H2O + Acetyl-CoA → CoA + Acetate + H+ in the cytosol. Acetyl-CoA hydrolase (EC 3.1.2.1), no gene assigned.
- Acetyl-CoA + Propionate ⇌ Acetate + Propionyl-CoA in the cytosol. Acetyl-CoA:propanoate CoA-transferase (EC 2.8.3.1), no gene assigned.
- PPi + Acetyl adenylate → ATP + Acetate + H+ in the cytosol. Acetate:CoA ligase (AMP-forming) (EC 6.2.1.1), no gene assigned.
- H2O + Acetylphosphate → Phosphate + Acetate + 2 H+ in the cytosol. Acetyl phosphate phosphohydrolase (EC 3.6.1.7), no gene assigned.
- H2O + (R)-S-Lactoylglutathione → GSH + H+ + D-Lactate in the cytosol. S-(2-Hydroxyacyl)glutathione hydrolase (EC 3.1.2.6), no gene assigned.
- NADH + H+ + 2-Oxopropanal → NAD + D-Lactaldehyde in the cytosol. (R)-Lactaldehyde:NAD+ oxidoreductase (EC 1.1.1.78, 1.1.1.79, 1.1.1.21), no gene assigned.